Heme O biosynthesis in Rosistilla ulvae

Class: Porphyrin-containing compound metabolism. Proteins placed by automatic annotation (unreviewed entries).

Sub-pathway: heme O from protoheme
Step 1 of 1: heme o synthase (EC 2.5.1.141). Genes: ctaB1 (EC9_37030, A0A517M3Q1)
  heme b + (2E,6E)-farnesyl diphosphate + H2O = Fe(II)-heme o + diphosphate [RHEA:28070]
